A KEGG organism pathway
Organism: Ferruginibacter lapsinanis (Prokaryotes > Bacteria > Bacteroidota > Ferruginibacter)
The steps and any description are KEGG's general ones. This genome's genes are matched to them by orthology.
Only part of this genome's gene assignments is listed here.

Genes
* ligA (LK994_03975): NAD-dependent DNA ligase LigA [K01972; EC 6.5.1.2]
* dnaE (LK994_11995): DNA polymerase III subunit alpha [K02337; EC 2.7.7.7]
* dnaN (LK994_04590): DNA polymerase III subunit beta [K02338; EC 2.7.7.7]
* holA (LK994_08720): DNA polymerase III subunit delta [K02340; EC 2.7.7.7]
* LK994_06250: hypothetical protein [K02341; EC 2.7.7.7]
* LK994_14030: 3'-5' exonuclease [K02342; EC 2.7.7.7]
* LK994_14495: GIY-YIG nuclease family protein [K02342; EC 2.7.7.7]
* LK994_02455: DNA polymerase III subunit gamma/tau [K02343; EC 2.7.7.7]
* ssb (LK994_03000): single-strand DNA-binding protein [K03111]
* ssb (LK994_07795): single-strand DNA-binding protein [K03111]
* mutS (LK994_08830): DNA mismatch repair protein MutS [K03555]
* mutL (LK994_03370): DNA mismatch repair protein MutL [K03572]
* LK994_03860: ATP-dependent helicase [K03657; EC 5.6.2.4]
* LK994_04940: UvrD-helicase domain-containing protein [K03657; EC 5.6.2.4]
* recJ (LK994_08020): single-stranded-DNA-specific exonuclease [K07462; EC 3.1.-.-]

The pathway described above: Mismatch repair - Ferruginibacter lapsinanis
KEGG pathway flp03430
Class: Genetic Information Processing > Replication and repair
